CoA synthesis in Lactobacillus amylovorus GRL1118
Subsystem of AGORA2 Lactobacillus amylovorus GRL1118, a genome-scale metabolic model of Lactobacillus amylovorus GRL1118, version 2.01. It holds 10 reactions and 8 genes.
Reactions are grouped by the subsystem they have in other AGORA2 strains.

1. 2 dehydropantoate formaldehyde lyase 3 methyl 2 oxobutanoate forming
   2-Dehydropantoate <=> 3-methyl-2-oxobutanoate + formaldehyde  (cytoplasm)
   Genes: purH

2. acyl-carrier protein synthase, EC 2.7.8.7
   apoprotein + CoA => acyl carrier protein + H+ + adenosine 3,5-bismonophosphate(4-)  (cytoplasm)
   Genes: acpS

3. 2-dehydropantoate 2-reductase, EC 1.1.1.169
   2-Dehydropantoate + H+ + NADPH => NADP+ + (R)-Pantoate  (cytoplasm)
   Genes: 695562.4.1024.peg

4. Pantothenate Kinase, EC 2.7.1.33
   ATP + (R)-Pantothenate => D-4-Phosphopantothenate + ADP + H+  (cytoplasm)
   Genes: 695562.4.1658_8.peg

5. Phosphopantothenate-Cysteine Ligase, EC 6.3.2.-, 6.3.2.5
   D-4-Phosphopantothenate + ATP + L-cysteine => N-((R)-4-Phosphopantothenoyl)-L-cysteine + AMP + H+ + Diphosphate  (cytoplasm)
   Genes: coaBC

6. Phosphopantothenoylcysteine Decarboxylase, EC 4.1.1.36
   N-((R)-4-Phosphopantothenoyl)-L-cysteine + H+ => CO2 + Pantetheine 4-phosphate  (cytoplasm)
   Genes: 695562.4.930.peg

7. Phosphopantetheine Adenylyltransferase (Ec 2.7.7.3)
   ATP + H+ + Pantetheine 4-phosphate => Dephospho-CoA + Diphosphate  (cytoplasm)
   Genes: 695562.4.824_15.peg

8. Dephospho Coenzyme A Kinase, EC 2.7.1.24
   ATP + Dephospho-CoA => ADP + CoA + H+  (cytoplasm)
   Genes: 695562.4.1549_12.peg

9. ATP:Pantothenate 4-Phosphotransferase, EC 2.7.1.33
   ATP + pantetheine <=> ADP + H+ + Pantetheine 4-phosphate  (cytoplasm)
   Genes: 695562.4.1658_8.peg

10. (R)-4-Phosphopantothenate:L-Cysteine Ligase Ec:6.3.2.5
   D-4-Phosphopantothenate + CTP + L-cysteine => N-((R)-4-Phosphopantothenoyl)-L-cysteine + CMP + H+ + Diphosphate  (cytoplasm)
   Genes: 695562.4.930.peg